Cell wall biosynthesis in Paeniclostridium sordellii R32977
Subsystem of AGORA2 Paeniclostridium sordellii R32977, a genome-scale metabolic model of Paeniclostridium sordellii R32977, version 2.01. It holds 45 reactions and 22 genes.
Reactions are grouped by the subsystem they have in other AGORA2 strains.

1. CDP-glycerol polyglycerophosphate glycerophosphotransferase (CDPGLYCGPT)
   N-Acetyl-beta-D-mannosaminyl-1,4-N-acetyl-D- glucosaminyldiphosphoundecaprenol + 45 CDPglycerol <-> 45 CMP + 45 H+ + Prenol-45n teichoic acid  (cytoplasm)
   Genes: unknown gene and Paeniclostridium_sordellii_R32977__.RAST.CDS.2334

2. D-alanine-polyphosphoribitol ligase (ALAPGPL)
   45 D-alanine + 45 ATP + Prenol-45n teichoic acid -> 45 AMP + 45 H2O + 45 Diphosphate + Prenol-45n teichoic acid-alanine substituted  (cytoplasm)
   Genes: Paeniclostridium_sordellii_R32977__.RAST.CDS.822 and Paeniclostridium_sordellii_R32977__.RAST.CDS.821 and Paeniclostridium_sordellii_R32977__.RAST.CDS.824 and Paeniclostridium_sordellii_R32977__.RAST.CDS.820

3. Teichoic acid D-alanine substituted export (TECAAE)
   Peptidoglycan polymer (n-1 subunits) + Prenol-45n teichoic acid-alanine substituted <-> glycerol teichoic acid (n=45), linked, D-ala substituted + Undecaprenyl phosphate  (cytoplasm)

4. UDP-N-acetylglucosamine:undecaprenylphosphate N-acetylglucosamine -1-phosphate transferase (ACGAMT), EC 2.7.8.33
   UDP-N-acetyl-alpha-D-glucosamine(2-) + Undecaprenyl phosphate -> UMP + Undecaprenyl diphospho N-acetyl-glucosamine  (cytoplasm)

5. Minor teichoic acid synthesis (n=30) (TECA4S)
   H2O + 30 UDP-N-acetyl-D-galactosamine(2-) + 30 UDPglucose <-> minor teichoic acid (acetylgalactosamine glucose phosphate, n=30) + 30 UDP + 30 UMP  (cytoplasm)

6. phospho-N-acetylmuramoyl-pentapeptide-transferase (gamma-glutamate) (PAPPT2), EC 2.7.8.13
   UDP-N-acetylmuramoyl-L-alanyl-gamma-D-glutamyl-L-lysyl-D-alanyl-D-alanine + Undecaprenyl phosphate -> Undecaprenyl-diphospho-N-acetylmuramoyl-L-alanyl-gamma-D-glutamyl-L-lysyl-D-alanyl-D-alanine + UMP  (cytoplasm)
   Genes: Paeniclostridium_sordellii_R32977__.RAST.CDS.2612

7. UDP-N-acetylglucosamine-N-acetylmuramyl-(pentapeptide)pyrophosphoryl-undecaprenol N-acetylglucosamine transferase (UAGPT2), EC 2.4.1.227
   Undecaprenyl-diphospho-N-acetylmuramoyl-L-alanyl-gamma-D-glutamyl-L-lysyl-D-alanyl-D-alanine + UDP-N-acetyl-alpha-D-glucosamine(2-) -> H+ + Undecaprenyl-diphospho-N-acetylmuramoyl-(N-acetylglucosamine)-L-alanyl-gamma-D-glutamyl-L-lysyl-D-alanyl-D-alanine + UDP  (cytoplasm)
   Genes: Paeniclostridium_sordellii_R32977__.RAST.CDS.2609

8. phospho-N-acetylmuramoyl-pentapeptide-transferase (meso-2,6-diaminopimelate) (PAPPT3), EC 2.7.8.13
   Undecaprenyl phosphate + UDP-N-acetylmuramoyl-L-alanyl-D-glutamyl-meso-2,6-diaminopimeloyl-D-alanyl-D-alanine -> Undecaprenyl-diphospho-N-acetylmuramoyl-L-alanyl-D-glutamyl-meso-2,6-diaminopimeloyl-D-alanyl-D-alanine + UMP  (cytoplasm)
   Genes: Paeniclostridium_sordellii_R32977__.RAST.CDS.2612

9. UDP-N-acetylglucosamine-N-acetylmuramyl-(pentapeptide)pyrophosphoryl-undecaprenol N-acetylglucosamine transferase (UAGPT3), EC 2.4.1.227
   UDP-N-acetyl-alpha-D-glucosamine(2-) + Undecaprenyl-diphospho-N-acetylmuramoyl-L-alanyl-D-glutamyl-meso-2,6-diaminopimeloyl-D-alanyl-D-alanine -> H+ + Undecaprenyl-diphospho-N-acetylmuramoyl-(N-acetylglucosamine)-L-ala-D-glu-meso-2,6-diaminopimeloyl-D-ala-D-ala + UDP  (cytoplasm)
   Genes: Paeniclostridium_sordellii_R32977__.RAST.CDS.2609

10. Peptidoglycan subunit synthesis (PEPGLY)
   Peptidoglycan polymer (n-1 subunits) + H+ + Undecaprenyl-diphospho-N-acetylmuramoyl-(N-acetylglucosamine)-L-ala-D-glu-meso-2,6-diaminopimeloyl-D-ala-D-ala -> Peptidoglycan polymer (n subunits) + CO2 + Undecaprenyl diphosphate  (cytoplasm)
   Genes: Paeniclostridium_sordellii_R32977__.RAST.CDS.2993 or Paeniclostridium_sordellii_R32977__.RAST.CDS.1997 or Paeniclostridium_sordellii_R32977__.RAST.CDS.873

11. undecaprenyl-diphosphatase (UDCPDP), EC 3.6.1.27
   H2O + Undecaprenyl diphosphate -> H+ + phosphate + Undecaprenyl phosphate  (cytoplasm)
   Genes: Paeniclostridium_sordellii_R32977__.RAST.CDS.766

12. Teichoic acid glucose substituted export (TECAGE)
   Peptidoglycan polymer (n-1 subunits) + Prenol-45n teichoic acid-glucose substituted <-> glycerol teichoic acid (n=45), linked, glucose substituted + Undecaprenyl phosphate  (cytoplasm)

13. Teichoic acid unsubstituted export (TECAUE)
   Peptidoglycan polymer (n-1 subunits) + Prenol-45n teichoic acid <-> glycerol teichoic acid (n=45), linked, unsubstituted + Undecaprenyl phosphate  (cytoplasm)

14. Polyglycerol-phosphate alpha-glucosyltransferase (PGPGT)
   Prenol-45n teichoic acid + 45 UDPglucose <-> 45 H+ + Prenol-45n teichoic acid-glucose substituted + 45 UDP  (cytoplasm)

15. glucosamine-1-phosphate N-acetyltransferase (G1PACT), EC 2.3.1.157
   Acetyl-CoA + D-Glucosamine 1-phosphate -> N-Acetyl-D-glucosamine 1-phosphate + CoA + H+  (cytoplasm)
   Genes: Paeniclostridium_sordellii_R32977__.RAST.CDS.3310 and Paeniclostridium_sordellii_R32977__.RAST.CDS.3310

16. 3-hydroxybutyryl-CoA dehydrogenase (HBCD), EC 1.1.1.157
   3-hydroxyadipyl-CoA + NAD+ -> 2 H+ + NADH + 3-Oxoadipyl-CoA  (cytoplasm)

17. Hexadecanoyl(palmitoyl)-glycerol-3-phosphate O-acyltransferase (HDG3PACT)
   Glycerol 3-phosphate + fa6coa,Iso-C16:0 CoA Isohexadecanoyl-CoA <-> 1-hexadecanoyl-sn-glycerol 3-phosphate + CoA  (cytoplasm)
   Genes: Paeniclostridium_sordellii_R32977__.RAST.CDS.2588 and Paeniclostridium_sordellii_R32977__.RAST.CDS.2535

18. phosphoglucosamine mutase (PGAMT), EC 5.4.2.10
   D-Glucosamine 1-phosphate <-> D-Glucosamine 6-phosphate  (cytoplasm)
   Genes: Paeniclostridium_sordellii_R32977__.RAST.CDS.3148

19. Stearoyl-glycerol-3-phosphate O-acyltransferase (SGAT)
   Glycerol 3-phosphate + Stearoyl-CoA (n-C18:0CoA) -> 1-octadecanoyl-sn-glycerol 3-phosphate + CoA  (cytoplasm)
   Genes: Paeniclostridium_sordellii_R32977__.RAST.CDS.2588 and Paeniclostridium_sordellii_R32977__.RAST.CDS.2535

20. Tetradecanoyl-CoA(myristoyl)-glycerol-3-phosphate O-acyltransferase (TDG3PACT)
   Glycerol 3-phosphate + Tetradecanoyl-CoA (n-C14:0CoA) <-> 1-tetradecanoyl-sn-glycerol 3-phosphate + CoA  (cytoplasm)
   Genes: Paeniclostridium_sordellii_R32977__.RAST.CDS.2535 and Paeniclostridium_sordellii_R32977__.RAST.CDS.2588

21. myristoyl-lipoteichoic acid synthesis (n=24), linked, unsubstituted (TECA1S140), EC 2.7.8.12
   24 CDPglycerol + Diglucosyl-1,2 dimyristoylglycerol <-> 24 CMP + 24 H+ + Myristoyllipoteichoic acid (n=24), linked, unsubstituted  (cytoplasm)
   Genes: Paeniclostridium_sordellii_R32977__.RAST.CDS.2334

22. Myristoyl-lipoteichoic acid synthesis n=24 unlinked D-alanine substituted (TECA3S140)
   24 D-alanine + 24 ATP + Myristoyllipoteichoic acid (n=24), linked, unsubstituted -> 24 AMP + 24 H2O + Myristoyllipoteichoic acid (n=24), linked, D-alanine substituted + 24 Diphosphate  (cytoplasm)
   Genes: Paeniclostridium_sordellii_R32977__.RAST.CDS.824

23. palmitoyl-lipoteichoic acid synthesis (n=24), linked, unsubstituted (TECA1S160), EC 2.7.8.12
   24 CDPglycerol + Diglucosyl-1,2 dipalmitoylglycerol <-> 24 CMP + 24 H+ + Palmitoyllipoteichoic acid (n=24), linked, unsubstituted  (cytoplasm)
   Genes: Paeniclostridium_sordellii_R32977__.RAST.CDS.2334

24. Palmitoyl-lipoteichoic acid synthesis n=24 unlinked D-alanine substituted (TECA3S160)
   24 D-alanine + 24 ATP + Palmitoyllipoteichoic acid (n=24), linked, unsubstituted -> 24 AMP + 24 H2O + Palmitoyllipoteichoic acid (n=24), linked, D-alanine substituted + 24 Diphosphate  (cytoplasm)
   Genes: Paeniclostridium_sordellii_R32977__.RAST.CDS.824

25. stearoyl-lipoteichoic acid synthesis (n=24), linked, unsubstituted (TECA1S180), EC 2.7.8.12
   24 CDPglycerol + Diglucosyl-1,2 distearoylglycerol <-> 24 CMP + 24 H+ + Stearoyllipoteichoic acid (n=24), linked, unsubstituted  (cytoplasm)
   Genes: Paeniclostridium_sordellii_R32977__.RAST.CDS.2334

26. Stearoyl-lipoteichoic acid synthesis n=24 unlinked D-alanine substituted (TECA3S180)
   24 D-alanine + 24 ATP + Stearoyllipoteichoic acid (n=24), linked, unsubstituted -> 24 AMP + 24 H2O + 24 Diphosphate + Stearoyllipoteichoic acid (n=24), linked, D-alanine substituted  (cytoplasm)
   Genes: Paeniclostridium_sordellii_R32977__.RAST.CDS.824

27. anteisopentadecanoyl-lipoteichoic acid synthesis (n=24), linked, unsubstituted (TECA1SAI15), EC 2.7.8.12
   24 CDPglycerol + Diglucosyl-1,2 dianteisopentadecanoylglycerol <-> Anteisopentadecanoyllipoteichoic acid (n=24), linked, unsubstituted + 24 CMP + 24 H+  (cytoplasm)
   Genes: Paeniclostridium_sordellii_R32977__.RAST.CDS.2334

28. Anteisopentadecanoyl-lipoteichoic acid synthesis n=24 unlinked D-alanine substituted (TECA3SAI15)
   Anteisopentadecanoyllipoteichoic acid (n=24), linked, unsubstituted + 24 D-alanine + 24 ATP -> Anteisopentadecanoyllipoteichoic acid (n=24), linked, D-alanine substituted + 24 AMP + 24 H2O + 24 Diphosphate  (cytoplasm)
   Genes: Paeniclostridium_sordellii_R32977__.RAST.CDS.824

29. anteisoheptadecanoyl-lipoteichoic acid synthesis (n=24), linked, unsubstituted (TECA1SAI17), EC 2.7.8.12
   24 CDPglycerol + Diglucosyl-1,2 dianteisoheptadecanoylglycerol <-> Anteisoheptadecanoyllipoteichoic acid (n=24), linked, unsubstituted + 24 CMP + 24 H+  (cytoplasm)
   Genes: Paeniclostridium_sordellii_R32977__.RAST.CDS.2334

30. Anteisoheptadecanoyl-lipoteichoic acid synthesis n=24 unlinked D-alanine substituted (TECA3SAI17)
   Anteisoheptadecanoyllipoteichoic acid (n=24), linked, unsubstituted + 24 D-alanine + 24 ATP -> Anteisoheptadecanoyllipoteichoic acid (n=24), linked, D-alanine substituted + 24 AMP + 24 H2O + 24 Diphosphate  (cytoplasm)
   Genes: Paeniclostridium_sordellii_R32977__.RAST.CDS.824

31. isotetradecanoyl-lipoteichoic acid synthesis (n=24), linked, unsubstituted (TECA1SI14), EC 2.7.8.12
   24 CDPglycerol + Diglucosyl-1,2 diisotetradecanoylglycerol <-> 24 CMP + 24 H+ + Isotetradecanoyllipoteichoic acid (n=24), linked, unsubstituted  (cytoplasm)
   Genes: Paeniclostridium_sordellii_R32977__.RAST.CDS.2334

32. Isotetradecanoyl-lipoteichoic acid synthesis n=24 unlinked D-alanine substituted (TECA3SI14)
   24 D-alanine + 24 ATP + Isotetradecanoyllipoteichoic acid (n=24), linked, unsubstituted -> 24 AMP + 24 H2O + Isotetradecanoyllipoteichoic acid (n=24), linked, D-alanine substituted + 24 Diphosphate  (cytoplasm)
   Genes: Paeniclostridium_sordellii_R32977__.RAST.CDS.824

33. isopentadecanoyl-lipoteichoic acid synthesis (n=24), linked, unsubstituted (TECA1SI15), EC 2.7.8.12
   24 CDPglycerol + Diglucosyl-1,2 diisopentadecanoylglycerol <-> 24 CMP + 24 H+ + Isopentadecanoyllipoteichoic acid (n=24), linked, unsubstituted  (cytoplasm)
   Genes: Paeniclostridium_sordellii_R32977__.RAST.CDS.2334

34. Isopentadecanoyl-lipoteichoic acid synthesis n=24 unlinked D-alanine substituted (TECA3SI15)
   24 D-alanine + 24 ATP + Isopentadecanoyllipoteichoic acid (n=24), linked, unsubstituted -> 24 AMP + 24 H2O + Isopentadecanoyllipoteichoic acid (n=24), linked, D-alanine substituted + 24 Diphosphate  (cytoplasm)
   Genes: Paeniclostridium_sordellii_R32977__.RAST.CDS.824

35. isohexadecanoyl-lipoteichoic acid synthesis (n=24), linked, unsubstituted (TECA1SI16), EC 2.7.8.12
   24 CDPglycerol + Diglucosyl-1,2 diisohexadecanoylglycerol <-> 24 CMP + 24 H+ + Isohexadecanoyllipoteichoic acid (n=24), linked, unsubstituted  (cytoplasm)
   Genes: Paeniclostridium_sordellii_R32977__.RAST.CDS.2334

36. Isohexadecanoyl-lipoteichoic acid synthesis n=24 unlinked D-alanine substituted (TECA3SI16)
   24 D-alanine + 24 ATP + Isohexadecanoyllipoteichoic acid (n=24), linked, unsubstituted -> 24 AMP + 24 H2O + Isohexadecanoyllipoteichoic acid (n=24), linked, D-alanine substituted + 24 Diphosphate  (cytoplasm)
   Genes: Paeniclostridium_sordellii_R32977__.RAST.CDS.824

37. isoheptadecanoyl-lipoteichoic acid synthesis (n=24), linked, unsubstituted (TECA1SI17), EC 2.7.8.12
   24 CDPglycerol + Diglucosyl-1,2 diisoheptadecanoylglycerol <-> 24 CMP + 24 H+ + Isoheptadecanoyllipoteichoic acid (n=24), linked, unsubstituted  (cytoplasm)
   Genes: Paeniclostridium_sordellii_R32977__.RAST.CDS.2334

38. Isoheptadecanoyl-lipoteichoic acid synthesis n=24 unlinked D-alanine substituted (TECA3SI17)
   24 D-alanine + 24 ATP + Isoheptadecanoyllipoteichoic acid (n=24), linked, unsubstituted -> 24 AMP + 24 H2O + Isoheptadecanoyllipoteichoic acid (n=24), linked, D-alanine substituted + 24 Diphosphate  (cytoplasm)
   Genes: Paeniclostridium_sordellii_R32977__.RAST.CDS.824

39. UDP-N-acetylenolpyruvoylglucosamine reductase (UAPGR), EC 1.1.1.158
   H+ + NADPH + UDP-N-acetyl-3-O-(1-carboxyvinyl)-D-glucosamine -> NADP+ + UDP-N-acetylmuramate  (cytoplasm)
   Genes: Paeniclostridium_sordellii_R32977__.RAST.CDS.2855

40. UDP-N-acetylmuramoyl-L-alanine synthetase (UAMAS), EC 6.3.2.8
   L-alanine + ATP + UDP-N-acetylmuramate -> ADP + H+ + phosphate + UDP-N-acetylmuramoyl-L-alanine  (cytoplasm)
   Genes: Paeniclostridium_sordellii_R32977__.RAST.CDS.3307

41. UDP-N-acetylmuramoyl-L-alanyl-D-glutamate synthetase (UAMAGS), EC 6.3.2.9
   ATP + D-Glutamate + UDP-N-acetylmuramoyl-L-alanine -> ADP + H+ + phosphate + UDP-N-acetylmuramoyl-L-alanyl-D-glutamate  (cytoplasm)
   Genes: Paeniclostridium_sordellii_R32977__.RAST.CDS.2611

42. UDP-N-acetylmuramoyl-L-alanyl-D-glutamyl-meso-2,6-diaminopimelate synthetase (UAAGDS), EC 6.3.2.13
   meso-2,6-Diaminoheptanedioate + ATP + UDP-N-acetylmuramoyl-L-alanyl-D-glutamate -> ADP + H+ + phosphate + UDP-N-acetylmuramoyl-L-alanyl-D-gamma-glutamyl-meso-2,6-diaminopimelate  (cytoplasm)
   Genes: Paeniclostridium_sordellii_R32977__.RAST.CDS.2623

43. UDP-N-acetylmuramoyl-L-alanyl-D-glutamyl-meso-2,6-diaminopimeloyl-D-alanyl-D-alanine synthetase (UGMDDS), EC 6.3.2.15
   D-Alanyl-D-alanine + ATP + UDP-N-acetylmuramoyl-L-alanyl-D-gamma-glutamyl-meso-2,6-diaminopimelate -> ADP + H+ + phosphate + UDP-N-acetylmuramoyl-L-alanyl-D-glutamyl-meso-2,6-diaminopimeloyl-D-alanyl-D-alanine  (cytoplasm)

44. Undecaprenyl diphosphate synthase (UDCPDPS), EC 2.5.1.31
   Farnesyl diphosphate + 8 Isopentenyl diphosphate -> 8 Diphosphate + Undecaprenyl diphosphate  (cytoplasm)
   Genes: Paeniclostridium_sordellii_R32977__.RAST.CDS.2224 or Paeniclostridium_sordellii_R32977__.RAST.CDS.2656

45. URFGTT, EC 2.1.1.-
   2-Octaprenyl-6-methoxy-1,4-benzoquinone + S-Adenosyl-L-methionine -> 2-Octaprenyl-3-methyl-6-methoxy-1,4-benzoquinone + S-Adenosyl-L-homocysteine + H+  (cytoplasm)
   Genes: Paeniclostridium_sordellii_R32977__.RAST.CDS.939

Genes: Paeniclostridium_sordellii_R32977__.RAST.CDS.822, Paeniclostridium_sordellii_R32977__.RAST.CDS.821, Paeniclostridium_sordellii_R32977__.RAST.CDS.824, Paeniclostridium_sordellii_R32977__.RAST.CDS.820, Paeniclostridium_sordellii_R32977__.RAST.CDS.2334, Paeniclostridium_sordellii_R32977__.RAST.CDS.3310, Paeniclostridium_sordellii_R32977__.RAST.CDS.2588, Paeniclostridium_sordellii_R32977__.RAST.CDS.2535, Paeniclostridium_sordellii_R32977__.RAST.CDS.2612, Paeniclostridium_sordellii_R32977__.RAST.CDS.2993, Paeniclostridium_sordellii_R32977__.RAST.CDS.1997, Paeniclostridium_sordellii_R32977__.RAST.CDS.873, Paeniclostridium_sordellii_R32977__.RAST.CDS.3148, Paeniclostridium_sordellii_R32977__.RAST.CDS.2623, Paeniclostridium_sordellii_R32977__.RAST.CDS.2609, Paeniclostridium_sordellii_R32977__.RAST.CDS.2611, Paeniclostridium_sordellii_R32977__.RAST.CDS.3307, Paeniclostridium_sordellii_R32977__.RAST.CDS.2855, Paeniclostridium_sordellii_R32977__.RAST.CDS.766, Paeniclostridium_sordellii_R32977__.RAST.CDS.2224, Paeniclostridium_sordellii_R32977__.RAST.CDS.2656, Paeniclostridium_sordellii_R32977__.RAST.CDS.939